Aminoacyl-tRNA biosynthesis - Archangium violaceum
KEGG pathway avm00970
Organism: Archangium violaceum (Prokaryotes > Bacteria > Myxococcota > Archangium)
Derived from the reference map by orthology, which does not show that the pathway is active here.
Class: Genetic Information Processing > Translation

Reactions
- L-Tyrosine => L-Tyrosyl-tRNA(Tyr). ATP + L-Tyrosine + tRNA(Tyr) <=> AMP + Diphosphate + L-Tyrosyl-tRNA(Tyr) (R02918, EC 6.1.1.1). Catalysed by tyrosyl-tRNA synthetase: JQX13_48165.
- L-Alanine => L-Alanyl-tRNA. ATP + L-Alanine + tRNA(Ala) <=> AMP + Diphosphate + L-Alanyl-tRNA (R03038, EC 6.1.1.7). Catalysed by alanyl-tRNA synthetase: alaS (JQX13_27195), JQX13_37850.
- L-Arginine => L-Arginyl-tRNA(Arg). ATP + L-Arginine + tRNA(Arg) <=> AMP + Diphosphate + L-Arginyl-tRNA(Arg) (R03646, EC 6.1.1.19). Catalysed by arginyl-tRNA synthetase: argS (JQX13_37495).
- L-Asparagine => L-Asparaginyl-tRNA(Asn). ATP + L-Asparagine + tRNA(Asn) <=> AMP + Diphosphate + L-Asparaginyl-tRNA(Asn) (R03648, EC 6.1.1.22). Catalysed by asparaginyl-tRNA synthetase: asnS (JQX13_37910).
- L-Asparaginyl-tRNA(Asn) => L-Aspartyl-tRNA(Asn). L-Asparaginyl-tRNA(Asn) + L-Glutamate + Orthophosphate + ADP <=> L-Aspartyl-tRNA(Asn) + L-Glutamine + ATP + H2O (R04212, EC 6.3.5.6). Catalysed by aspartyl-tRNA(Asn)/glutamyl-tRNA(Gln) amidotransferase subunit A: gatA (JQX13_01570); aspartyl-tRNA(Asn)/glutamyl-tRNA(Gln) amidotransferase subunit B: gatB (JQX13_01565); aspartyl-tRNA(Asn)/glutamyl-tRNA(Gln) amidotransferase subunit C: gatC (JQX13_01575).
- L-Cysteine => L-Cysteinyl-tRNA(Cys). ATP + L-Cysteine + tRNA(Cys) <=> AMP + Diphosphate + L-Cysteinyl-tRNA(Cys) (R03650, EC 6.1.1.16). Catalysed by cysteinyl-tRNA synthetase: JQX13_49960; cysteinyl-tRNA synthetase, unknown class: JQX13_32680.
- L-Glutamine => Glutaminyl-tRNA. ATP + L-Glutamine + tRNA(Gln) <=> AMP + Diphosphate + Glutaminyl-tRNA (R03652, EC 6.1.1.18). Catalysed by glutaminyl-tRNA synthetase: JQX13_18440.
- Glutaminyl-tRNA => L-Glutamyl-tRNA(Gln). Glutaminyl-tRNA + L-Glutamate + Orthophosphate + ADP <=> L-Glutamyl-tRNA(Gln) + L-Glutamine + ATP + H2O (R03905, EC 6.3.5.7). Catalysed by aspartyl-tRNA(Asn)/glutamyl-tRNA(Gln) amidotransferase subunit A: gatA; aspartyl-tRNA(Asn)/glutamyl-tRNA(Gln) amidotransferase subunit B: gatB; aspartyl-tRNA(Asn)/glutamyl-tRNA(Gln) amidotransferase subunit C: gatC.
- Glycine => Glycyl-tRNA(Gly). ATP + Glycine + tRNA(Gly) <=> AMP + Diphosphate + Glycyl-tRNA(Gly) (R03654, EC 6.1.1.14). Catalysed by glycyl-tRNA synthetase alpha chain: glyQ (JQX13_47420); glycyl-tRNA synthetase beta chain: JQX13_47415; glycyl-tRNA synthetase: JQX13_18640.
- L-Histidine => L-Histidyl-tRNA(His). ATP + L-Histidine + tRNA(His) <=> AMP + Diphosphate + L-Histidyl-tRNA(His) (R03655, EC 6.1.1.21). Catalysed by histidyl-tRNA synthetase: JQX13_41515.
- L-Isoleucine => L-Isoleucyl-tRNA(Ile). ATP + L-Isoleucine + tRNA(Ile) <=> AMP + Diphosphate + L-Isoleucyl-tRNA(Ile) (R03656, EC 6.1.1.5). Catalysed by isoleucyl-tRNA synthetase: JQX13_12815, ileS (JQX13_18185).
- L-Leucine => L-Leucyl-tRNA. ATP + L-Leucine + tRNA(Leu) <=> AMP + Diphosphate + L-Leucyl-tRNA (R03657, EC 6.1.1.4). Catalysed by leucyl-tRNA synthetase: JQX13_34815, JQX13_46355.
- L-Lysine => L-Lysyl-tRNA. ATP + L-Lysine + tRNA(Lys) <=> AMP + Diphosphate + L-Lysyl-tRNA (R03658, EC 6.1.1.6). Catalysed by lysyl-tRNA synthetase, class II: lysS (JQX13_34900).
- L-Methionine => L-Methionyl-tRNA. ATP + L-Methionine + tRNA(Met) <=> AMP + Diphosphate + L-Methionyl-tRNA (R03659, EC 6.1.1.10). Catalysed by methionyl-tRNA synthetase: metG (JQX13_48880).
- L-Methionyl-tRNA + 10-Formyltetrahydrofolate <=> Tetrahydrofolate + N-Formylmethionyl-tRNA (R03940, EC 2.1.2.9). Catalysed by methionyl-tRNA formyltransferase: JQX13_02025, JQX13_26425.
- L-Phenylalanine => L-Phenylalanyl-tRNA(Phe). ATP + L-Phenylalanine + tRNA(Phe) <=> AMP + Diphosphate + L-Phenylalanyl-tRNA(Phe) (R03660, EC 6.1.1.20). Catalysed by phenylalanyl-tRNA synthetase alpha chain: JQX13_18810, pheS (JQX13_40245); phenylalanyl-tRNA synthetase beta chain: JQX13_40250.
- L-Proline => L-Prolyl-tRNA(Pro). ATP + L-Proline + tRNA(Pro) <=> AMP + Diphosphate + L-Prolyl-tRNA(Pro) (R03661, EC 6.1.1.15). Catalysed by prolyl-tRNA synthetase: JQX13_07260.
- L-Serine => L-Seryl-tRNA(Ser). ATP + L-Serine + tRNA(Ser) <=> AMP + Diphosphate + L-Seryl-tRNA(Ser) (R03662, EC 6.1.1.11). Catalysed by seryl-tRNA synthetase: serS (JQX13_52800).
- L-Threonine => L-Threonyl-tRNA(Thr). ATP + L-Threonine + tRNA(Thr) <=> AMP + Diphosphate + L-Threonyl-tRNA(Thr) (R03663, EC 6.1.1.3). Catalysed by threonyl-tRNA synthetase: thrS (JQX13_40225).
- L-Tryptophan => L-Tryptophanyl-tRNA(Trp). ATP + L-Tryptophan + tRNA(Trp) <=> AMP + Diphosphate + L-Tryptophanyl-tRNA(Trp) (R03664, EC 6.1.1.2). Catalysed by tryptophanyl-tRNA synthetase: trpS (JQX13_42010).
- L-Valine => L-Valyl-tRNA(Val). ATP + L-Valine + tRNA(Val) <=> AMP + Diphosphate + L-Valyl-tRNA(Val) (R03665, EC 6.1.1.9). Catalysed by valyl-tRNA synthetase: JQX13_36120, valS (JQX13_40570).
- L-Aspartate => L-Aspartyl-tRNA(Asp). tRNA(Asp) + L-Aspartate + ATP <=> L-Aspartyl-tRNA(Asp) + Diphosphate + AMP (R05577, EC 6.1.1.12). Catalysed by aspartyl-tRNA synthetase: aspS (JQX13_35165).
- L-Glutamate => L-Glutamyl-tRNA(Glu). tRNA(Glu) + L-Glutamate + ATP <=> L-Glutamyl-tRNA(Glu) + Diphosphate + AMP (R05578, EC 6.1.1.17). Catalysed by glutamyl-tRNA synthetase: gluQRS (JQX13_25470), JQX13_49700.
- L-Serine => L-Seryl-tRNA(Sec). ATP + L-Serine + tRNA(Sec) <=> AMP + Diphosphate + L-Seryl-tRNA(Sec) (R08218, EC 6.1.1.11). Catalysed by seryl-tRNA synthetase: serS.
- L-Seryl-tRNA(Sec) => L-Selenocysteinyl-tRNA(Sec). L-Seryl-tRNA(Sec) + Selenophosphoric acid <=> L-Selenocysteinyl-tRNA(Sec) + Orthophosphate (R08219, EC 2.9.1.1). Catalysed by L-seryl-tRNA(Ser) seleniumtransferase: selA (JQX13_43830).

Other genes on the map
- JQX13_03975: tRNA-Ala [K14218]
- JQX13_06420: tRNA-Ala [K14218]
- JQX13_11485: tRNA-Ala [K14218]
- JQX13_11570: tRNA-Ala [K14218]
- JQX13_16870: tRNA-Ala [K14218]
- JQX13_35060: tRNA-Ala [K14218]
- JQX13_41425: tRNA-Ala [K14218]
- JQX13_41430: tRNA-Ala [K14218]
- JQX13_50885: tRNA-Ala [K14218]
- JQX13_13215: tRNA-Arg [K14219]
- JQX13_13220: tRNA-Arg [K14219]
- JQX13_34320: tRNA-Arg [K14219]
- JQX13_38765: tRNA-Arg [K14219]
- JQX13_41845: tRNA-Arg [K14219]
- JQX13_51960: tRNA-Arg [K14219]
- JQX13_52030: tRNA-Arg [K14219]
- JQX13_52815: tRNA-Arg [K14219]
- JQX13_01160: tRNA-Asn [K14220]
- JQX13_52970: tRNA-Asn [K14220]
- JQX13_40265: tRNA-Asp [K14221]
- JQX13_51200: tRNA-Asp [K14221]
- JQX13_13235: tRNA-Cys [K14222]
- JQX13_47625: tRNA-Cys [K14222]
- JQX13_17355: tRNA-Gln [K14223]
- JQX13_49710: tRNA-Gln [K14223]
- JQX13_06675: tRNA-Glu [K14224]
- JQX13_45890: tRNA-Glu [K14224]
- JQX13_49715: tRNA-Glu [K14224]
- JQX13_49720: tRNA-Glu [K14224]
- JQX13_03970: tRNA-Gly [K14225]
- JQX13_13225: tRNA-Gly [K14225]
- JQX13_33690: tRNA-Gly [K14225]
- JQX13_35480: tRNA-Gly [K14225]
- JQX13_35485: tRNA-Gly [K14225]
- JQX13_47525: tRNA-Gly [K14225]
- JQX13_51965: tRNA-His [K14226]
- JQX13_11490: tRNA-Ile [K14227]
- JQX13_11575: tRNA-Ile [K14227]
- JQX13_16865: tRNA-Ile [K14227]
- JQX13_35055: tRNA-Ile [K14227]
- JQX13_01175: tRNA-Leu [K14228]
- JQX13_06665: tRNA-Leu [K14228]
- JQX13_06670: tRNA-Leu [K14228]
- JQX13_33225: tRNA-Leu [K14228]
- JQX13_34135: tRNA-Leu [K14228]
- JQX13_41450: tRNA-Leu [K14228]
- JQX13_48800: tRNA-Leu [K14228]
- JQX13_51945: tRNA-Leu [K14228]
- JQX13_01155: tRNA-Lys [K14229]
- JQX13_45885: tRNA-Lys [K14229]
- JQX13_51950: tRNA-Lys [K14229]
- JQX13_36325: tRNA-Ile [K14230]
- JQX13_39510: tRNA-Met [K14230]
- JQX13_39515: tRNA-Met [K14230]
- JQX13_39520: tRNA-Met [K14230]
- JQX13_50810: tRNA-Ile [K14230]
- JQX13_01170: tRNA-Phe [K14231]
- JQX13_21030: tRNA-Phe [K14231]
- JQX13_01165: tRNA-Pro [K14232]
- JQX13_04155: tRNA-Pro [K14232]
- JQX13_40260: tRNA-Pro [K14232]
- JQX13_52035: tRNA-Pro [K14232]
- JQX13_52805: tRNA-Ser [K14233]
- JQX13_52810: tRNA-Ser [K14233]
- JQX13_52825: tRNA-Ser [K14233]
- JQX13_52830: tRNA-Ser [K14233]
- JQX13_13230: tRNA-Thr [K14234]
- JQX13_45275: tRNA-Thr [K14234]
- JQX13_47520: tRNA-Thr [K14234]
- JQX13_47535: tRNA-Thr [K14234]
- JQX13_47505: tRNA-Trp [K14235]
- JQX13_47530: tRNA-Tyr [K14236]
- JQX13_38450: tRNA-Val [K14237]
- JQX13_38455: tRNA-Val [K14237]
- JQX13_40220: tRNA-Val [K14237]
- JQX13_51195: tRNA-Val [K14237]
- JQX13_36075: tRNA-Sec [K14238]
